Streptomycin biosynthesis - Staphylococcus shinii
KEGG pathway spsd00521
Organism: Staphylococcus shinii (Prokaryotes > Bacteria > Bacilli > Staphylococcus)
The steps and any description are KEGG's general ones. This genome's genes are matched to them by orthology.
Only part of this genome's gene assignments is listed here.
Class: Metabolism > Biosynthesis of other secondary metabolites

[Reactions]
D-Glucose 1-phosphate <=> D-Glucose 6-phosphate (R08639, EC 5.4.2.2). Catalysed by phosphoglucomutase: JMB28_09410.
1D-myo-Inositol 3-phosphate => myo-Inositol. 1D-myo-Inositol 3-phosphate + H2O <=> myo-Inositol + Orthophosphate (R01187, EC 3.1.3.25). Catalysed by myo-inositol-1(or 4)-monophosphatase: JMB28_03665, JMB28_09140.
myo-Inositol => 2,4,6/3,5-Pentahydroxycyclohexanone. myo-Inositol + NAD+ <=> 2,4,6/3,5-Pentahydroxycyclohexanone + NADH + H+ (R01183, EC 1.1.1.18). Catalysed by myo-inositol 2-dehydrogenase / D-chiro-inositol 1-dehydrogenase: JMB28_00585, iolG (JMB28_00600).
D-Glucose => D-Glucose 6-phosphate. ATP + D-Glucose <=> ADP + D-Glucose 6-phosphate (R00299, EC 2.7.1.2). Catalysed by glucokinase: JMB28_06950.
